Pentose and glucuronate interconversions in Enterococcus faecium ERR2221309
Subsystem of AGORA2 Enterococcus faecium ERR2221309, a genome-scale metabolic model of Enterococcus faecium ERR2221309, version 2.01. It holds 10 reactions and 11 genes.

1. L-arabinitol:NADP oxidoreductase (ABTOXy), EC 1.1.1.21
   L-arabinitol + NADP+ <=> L-arabinose + H+ + NADPH  (cytosol)
   Genes: ERR2221309.contigs.RAST.CDS.1624

2. L-arabinose isomerase (ARAI), EC 5.3.1.4
   L-arabinose <=> L-Ribulose  (cytosol)
   Genes: ERR2221309.contigs.RAST.CDS.1429

3. glucuronate isomerase (D-glucuronate) (GUI1), EC 5.3.1.12
   D-glucuronate <=> D-Fructuronate  (cytosol)
   Genes: ERR2221309.contigs.RAST.CDS.659

4. Mannonate oxidoreductase (MANAO), EC 1.1.1.57
   D-Mannonate + NAD+ <=> D-Fructuronate + H+ + NADH  (cytosol)
   Genes: ERR2221309.contigs.RAST.CDS.1895

5. glucuronate isomerase (D-galacturonate) (GUI2), EC 5.3.1.12
   D-Galacturonate <=> D-Tagaturonate  (cytosol)
   Genes: ERR2221309.contigs.RAST.CDS.659

6. tagaturonate reductase (TAGURr), EC 1.1.1.58
   D-Altronate + NAD+ <=> H+ + NADH + D-Tagaturonate  (cytosol)
   Genes: ERR2221309.contigs.RAST.CDS.657

7. D-mannonate hydrolyase (MNNH), EC 4.2.1.8
   D-Mannonate => 2-Dehydro-3-deoxy-D-gluconate + H2O  (cytosol)
   Genes: ERR2221309.contigs.RAST.CDS.1518 or ERR2221309.contigs.RAST.CDS.1894

8. 2-dehydro-3-deoxygluconokinase (DDGLK), EC 2.7.1.178, 2.7.1.45
   2-Dehydro-3-deoxy-D-gluconate + ATP => 2-Dehydro-3-deoxy-D-gluconate 6-phosphate + ADP + H+  (cytosol)
   Genes: ERR2221309.contigs.RAST.CDS.2265

9. L-ribulose-phosphate 4-epimerase (RBP4E), EC 5.1.3.4
   L-Ribulose 5-phosphate <=> D-xylulose 5-phosphate(2-)  (cytosol)
   Genes: ERR2221309.contigs.RAST.CDS.1428 or ERR2221309.contigs.RAST.CDS.603

10. Rhamnulokinase (RMK2), EC 2.7.1.5
   ATP + L-xylulose <=> ADP + H+ + L-Xylulose 1-phosphate  (cytosol)
   Genes: ERR2221309.contigs.RAST.CDS.2272